Pathway: Pyruvate metabolism - Kribbella sp. CA-293567
KEGG pathway kri00620
Organism: Kribbella sp. CA-293567 (Prokaryotes > Bacteria > Actinomycetota > Kribbella)
The steps and any description are KEGG's general ones. This genome's genes are matched to them by orthology.
Only part of this genome's gene assignments is listed here.
Class: Metabolism > Carbohydrate metabolism

Pyruvate oxidation, pyruvate => acetyl-CoA (module M00307, complete in this genome):
(1) Pyruvate + Thiamin diphosphate => 2-(alpha-Hydroxyethyl)thiamine diphosphate. Pyruvate + Thiamin diphosphate <=> 2-(alpha-Hydroxyethyl)thiamine diphosphate + CO2 (R00014, EC 1.2.4.1). Catalysed by pyruvate dehydrogenase E1 component: aceE (OX958_23160).
(2) 2-(alpha-Hydroxyethyl)thiamine diphosphate + Enzyme N6-(lipoyl)lysine <=> [Dihydrolipoyllysine-residue acetyltransferase] S-acetyldihydrolipoyllysine + Thiamin diphosphate (R03270, EC 1.2.4.1). Catalysed by pyruvate dehydrogenase E1 component: aceE.
(3) [Dihydrolipoyllysine-residue acetyltransferase] S-acetyldihydrolipoyllysine <=> Acetyl-CoA + Enzyme N6-(dihydrolipoyl)lysine. Acetyl-CoA + Enzyme N6-(dihydrolipoyl)lysine <=> CoA + [Dihydrolipoyllysine-residue acetyltransferase] S-acetyldihydrolipoyllysine (R02569, EC 2.3.1.12). Catalysed by pyruvate dehydrogenase E2 component (dihydrolipoyllysine-residue acetyltransferase): sucB (OX958_22575).
  Alternative to steps 1-3: Pyruvate => Acetyl-CoA. Pyruvate + CoA + NAD+ <=> Acetyl-CoA + CO2 + NADH + H+ (R00209, EC 1.2.1.104). Catalysed by pyruvate dehydrogenase E1 component: aceE; dihydrolipoyl dehydrogenase: lpdA (OX958_18145), lpdA (OX958_22570); pyruvate dehydrogenase E2 component (dihydrolipoyllysine-residue acetyltransferase): sucB. Alternatively: 2 Reduced ferredoxin + Acetyl-CoA + CO2 + 2 H+ <=> 2 Oxidized ferredoxin + Pyruvate + CoA (R01196, EC 1.2.7.11). Catalysed by 2-oxoglutarate/2-oxoacid ferredoxin oxidoreductase subunit beta: OX958_05575.
(4) Enzyme N6-(dihydrolipoyl)lysine <=> Enzyme N6-(lipoyl)lysine. Enzyme N6-(dihydrolipoyl)lysine + NAD+ <=> Enzyme N6-(lipoyl)lysine + NADH + H+ (R07618, EC 1.8.1.4). Catalysed by dihydrolipoyl dehydrogenase: lpdA.

Phosphate acetyltransferase-acetate kinase pathway, acetyl-CoA => acetate (module M00579, complete in this genome):
(1) Acetyl-CoA <=> Acetyl phosphate. Acetyl-CoA + Orthophosphate <=> CoA + Acetyl phosphate (R00230, EC 2.3.1.8). Catalysed by phosphate acetyltransferase: pta (OX958_15805).
(2) Acetyl phosphate <=> Acetate. ATP + Acetate <=> ADP + Acetyl phosphate (R00315, EC 2.7.2.1). Catalysed by acetate kinase: OX958_15810.

Further reactions:
  Pyruvate <=> Phosphoenolpyruvate. ATP + Pyruvate + Orthophosphate <=> AMP + Phosphoenolpyruvate + Diphosphate (R00206, EC 2.7.9.1). Catalysed by pyruvate, orthophosphate dikinase: ppdK (OX958_24120).
  Phosphoenolpyruvate => Pyruvate. ATP + Pyruvate <=> ADP + Phosphoenolpyruvate (R00200, EC 2.7.1.40). Catalysed by pyruvate kinase: pyk (OX958_20690).
  Acetyl-CoA => (S)-Malate. (S)-Malate + CoA <=> Acetyl-CoA + H2O + Glyoxylate (R00472, EC 2.3.3.9). Catalysed by malate synthase: aceB (OX958_33090).
  Acetyl-CoA => Malonyl-CoA. ATP + Acetyl-CoA + HCO3- <=> ADP + Orthophosphate + Malonyl-CoA (R00742, EC 6.4.1.2). Catalysed by acetyl-CoA/propionyl-CoA carboxylase carboxyl transferase subunit: OX958_23220.
  Acetyl-CoA => alpha-Isopropylmalate. alpha-Isopropylmalate + CoA <=> Acetyl-CoA + 3-Methyl-2-oxobutanoic acid + H2O (R01213, EC 2.3.3.13). Catalysed by 2-isopropylmalate synthase: cimA (OX958_12375), leuA (OX958_24395).
  Phosphoenolpyruvate => Pyruvate. Nucleoside triphosphate + Pyruvate <=> NDP + Phosphoenolpyruvate (R02320, EC 2.7.1.40). Catalysed by pyruvate kinase: pyk.
  Oxaloacetate <=> Phosphoenolpyruvate. GTP + Oxaloacetate <=> GDP + Phosphoenolpyruvate + CO2 (R00431, EC 4.1.1.32). Catalysed by phosphoenolpyruvate carboxykinase (GTP): OX958_00055.
  Oxaloacetate <=> Phosphoenolpyruvate. ITP + Oxaloacetate <=> IDP + Phosphoenolpyruvate + CO2 (R00726, EC 4.1.1.32). Catalysed by phosphoenolpyruvate carboxykinase (GTP): OX958_00055.
  (S)-Lactate => Pyruvate. (S)-Lactate + 2 Ferricytochrome c <=> Pyruvate + 2 Ferrocytochrome c + 2 H+ (R00196, EC 1.1.2.3). Catalysed by L-lactate dehydrogenase (cytochrome): OX958_15090.
  Acetaldehyde <=> Acetate. Acetaldehyde + NAD+ + H2O <=> Acetate + NADH + H+ (R00710, EC 1.2.1.3). Catalysed by aldehyde dehydrogenase (NAD+): OX958_29580.

Modules complete in this genome:
  Phosphate acetyltransferase-acetate kinase pathway, acetyl-CoA => acetate (M00579)
  Pyruvate oxidation, pyruvate => acetyl-CoA (M00307)
